Lipid metabolism > fatty acid biosynthesis > plastidial fatty acid synthase (ptFAS) system > termination of fatty acid chains
Calamus simplicifolius, MapMan bin assignment (PLAZA 5.0)

Identifier: 5.1.4.7
Parent bin: Lipid metabolism > fatty acid biosynthesis > plastidial fatty acid synthase (ptFAS) system
Child terms with annotated genes: Lipid metabolism > fatty acid biosynthesis > plastidial fatty acid synthase (ptFAS) system > termination of fatty acid chains > oleoyl-ACP thioesterase (FATA) (1); Lipid metabolism > fatty acid biosynthesis > plastidial fatty acid synthase (ptFAS) system > termination of fatty acid chains > palmitoyl-ACP thioesterase (FATB) (2)

Lipid metabolism > fatty acid biosynthesis > plastidial fatty acid synthase (ptFAS) system > termination of fatty acid chains > oleoyl-ACP thioesterase (FATA) (1):
CALSI_Maker00026794

Lipid metabolism > fatty acid biosynthesis > plastidial fatty acid synthase (ptFAS) system > termination of fatty acid chains > palmitoyl-ACP thioesterase (FATB) (2):
CALSI_Maker00032695 CALSI_Maker00041210
